1-deoxy-D-xylulose 5-phosphate biosynthesis in Adlercreutzia caecimuris B7

Class: Metabolic intermediate biosynthesis. Proteins placed by automatic annotation (unreviewed entries).

Sub-pathway: 1-deoxy-D-xylulose 5-phosphate from D-glyceraldehyde 3-phosphate and pyruvate
Step 1 of 1: 1-deoxy-D-xylulose-5-phosphate synthase (EC 2.2.1.7). Genes: dxs (C811_00090, R9L5W6)
  D-glyceraldehyde 3-phosphate + pyruvate + H(+) = 1-deoxy-D-xylulose 5-phosphate + CO2 [RHEA:12605]
